# Cell wall organisation > cutin and suberin > cuticular lipid formation > monoacylglyceryl ester monomer biosynthesis > cutin sn-glycerol-3-phosphate acyltransferase

Organism: Musa acuminata
Source: MapMan bin assignment (PLAZA 5.0)

Genes assigned to this bin (4):
Ma10_g13960, Ma03_g18650, Ma01_g02100, Ma10_g22390

Identifier: 21.9.1.5.1
Parent bin: Cell wall organisation > cutin and suberin > cuticular lipid formation > monoacylglyceryl ester monomer biosynthesis
